Organism: Phyllostachys edulis
Source: MapMan bin assignment (PLAZA 5.0)

Genes assigned to this bin (4):
PH02Gene07293, PH02Gene12072, PH02Gene26156, PH02Gene50041

MapMan bin: External stimuli response > temperature > cold response > ICE-CBF cold acclimation transcriptional cascade > transcription factor (ICE1/2)
Identifier: 26.4.3.4.1
Parent bin: External stimuli response > temperature > cold response > ICE-CBF cold acclimation transcriptional cascade
